Chagas disease - Mustela lutreola (European mink)
KEGG pathway mlk05142
Organism: Mustela lutreola (European mink) (Eukaryotes > Animals > Mammals > Carnivora)
Genes are placed on KEGG's reference pathway by orthology. The organism may not use every step.
Class: Human Diseases > Infectious disease: parasitic

Trypanosoma cruzi is an intracellular protozoan parasite that causes Chagas disease, also called American trypanosomiasis. The parasite life cycle involves hematophagous reduviid bugs as vectors. Once parasites enter the host body, they invade diverse host cells including cardiomyocytes. Establishment of infection depends on various parasite molecules such as cruzipain, oligopeptidase B, and trans-sialidase that activate Ca2+ signaling. Internalized parasites escape from the parasitophorous vacuole using secreted pore-forming TcTOX molecule and replicate in the cytosol. Multiplied parasites eventually lyse infected host cells and are released in the circulation. During these events, the parasites manipulate host innate immunity and elicit cardiomyocyte hypertrophy. T lymphocyte responses are also disturbed.

Interactions and regulation (reference wiring, genes placed by orthology)
  Key: -> activation, -| inhibition, => induced expression, =| repressed expression, --- binding, -+- dissociation, ..> indirect effect, -/- lost interaction, ... state change.
  TLR4 -> TICAM1 (indirect effect)
  TICAM1 => IFNB1; CCL5; 131816155 [CCL2] (indirect effect)
  IFNG -> IFNGR1/IFNGR2
  IFNGR1/IFNGR2 -> NOS2 (indirect effect)
  TNF -> TNFRSF1A
  TNFRSF1A -> NOS2 (indirect effect)
  the complex of TLR6 + TLR2 -> MYD88
  MYD88 -> IRAK1/IRAK4
  MYD88 -> NOS2 (indirect effect)
  IRAK1/IRAK4 -> TRAF6
  TRAF6 -> MAP2K4; IKBKG/CHUK/IKBKB (indirect effect)
  TRAF6 -> MAPK1/MAPK3; MAPK12 group (MAPK12, MAPK11, MAPK13, MAPK14) (phosphorylation, indirect effect)
  MAP2K4 -> MAPK8/MAPK10/MAPK9 (phosphorylation)
  MAPK8/MAPK10/MAPK9 -> FOS/JUN (phosphorylation)
  FOS/JUN => IFNB1; CCL5; 131816155 [CCL2]; TNF; IL12A/IL12B; IL6; CXCL8; 131815558 [CCL3]/131816137 [CCL3]/131816711 [CCL3]
  MAPK12 group -> FOS/JUN
  MAPK12 group -> PPP2R1B group (PPP2R1B, PPP2R1A, PPP2R2A, PPP2R2D, PPP2R2B, PPP2R2C, PPP2CB) (indirect effect)
  PPP2R1B group -| IRAK1/IRAK4 (dephosphorylation)
  MAPK1/MAPK3 -> FOS/JUN
  IKBKG/CHUK/IKBKB phosphorylates NFKBIA
  NFKBIA -+- NFKB1/RELA
  NFKB1/RELA -> PPP2R1B group
  NFKB1/RELA => IL1B
  131824000 [TLR9] -> MYD88
  CALR -| C1QA/C1QB/C1QC
  IL10 -| NOS2 (indirect effect)
  TGFB1/TGFB2/TGFB3 -| NOS2 (indirect effect)
  131815943 [ACE]/131816578 [ACE] -| KNG1
  KNG1 -> BDKRB2
  BDKRB2 -> GNAQ group (GNAQ, GNA11, GNA14, GNA15)
  GNAQ group -> PLCB2 group (PLCB2, PLCB3, PLCB1, PLCB4) (indirect effect)
  GNAI1 group (GNAI1, GNAI2, GNAI3, GNAO1) -> PLCB2 group (indirect effect)
  GNAL group (GNAL, 131840487 [GNAS], 131840488 [GNAS], 131807579 [GNAS]) -> ADCY1 (indirect effect)
  PIK3R2 group (PIK3R2, PIK3R1, PIK3R3, PIK3CD, PIK3CB, PIK3CA) -> AKT1/AKT3/AKT2 via Phosphatidylinositol-3,4,5-trisphosphate
  FASLG -> FAS
  FAS -> FADD
  FADD -> CASP8
  FADD --- CFLAR
  CFLAR -| CASP8
  TNFRSF1A -> FADD (indirect effect)
  the complex of TGFBR1 + TGFBR2 -> SMAD2 (phosphorylation)
  SMAD2 => SERPINE1
  FAS -> CASP8 (indirect effect)
  CASP8 -> NFKBIA (indirect effect)
  NFKB1/RELA => IL2
  CD247 group (CD247, 131836621 [CD3D], 131836598 [CD3E], 131836608 [CD3G]) -> CASP8 (indirect effect)

Genes
  TLR4 (131812598): toll-like receptor 4 isoform X1 [K10160]
  TICAM1 (131823341): TIR domain-containing adapter molecule 1 [K05842]
  TLR2 (131831467): toll-like receptor 2 [K10159]
  TLR6 (131824848): toll-like receptor 6 isoform X1 [K10169]
  131824000: toll-like receptor 9 isoform X1 [K10161]
  MYD88 (131824370): myeloid differentiation primary response protein MyD88 isoform X1 [K04729]
  IRAK1 (131820794): interleukin-1 receptor-associated kinase 1 isoform X1 [K04730; EC 2.7.11.1]
  IRAK4 (131838863): interleukin-1 receptor-associated kinase 4 isoform X1 [K04733; EC 2.7.11.1]
  TRAF6 (131811444): TNF receptor-associated factor 6 [K03175; EC 2.3.2.27]
  MAP2K4 (131815673): dual specificity mitogen-activated protein kinase kinase 4 isoform X1 [K04430; EC 2.7.12.2]
  MAPK8 (131828723): mitogen-activated protein kinase 8 isoform X1 [K04440; EC 2.7.11.24]
  MAPK10 (131831160): mitogen-activated protein kinase 10 isoform X1 [K04440; EC 2.7.11.24]
  MAPK9 (131832665): mitogen-activated protein kinase 9 isoform X1 [K04440; EC 2.7.11.24]
  MAPK1 (131811758): mitogen-activated protein kinase 1 [K04371; EC 2.7.11.24]
  MAPK3 (131820131): mitogen-activated protein kinase 3 [K04371; EC 2.7.11.24]
  MAPK12 (131839655): mitogen-activated protein kinase 12 isoform X1 [K04441; EC 2.7.11.24]
  MAPK11 (131839656): mitogen-activated protein kinase 11 [K04441; EC 2.7.11.24]
  MAPK13 (131834189): mitogen-activated protein kinase 13 isoform X1 [K04441; EC 2.7.11.24]
  MAPK14 (131834191): mitogen-activated protein kinase 14 isoform X1 [K04441; EC 2.7.11.24]
  FOS (131836857): protein c-Fos [K04379]
  JUN (131809019): transcription factor Jun [K04448]
  IKBKG (131822182): NF-kappa-B essential modulator isoform X1 [K07210]
  CHUK (131828549): inhibitor of nuclear factor kappa-B kinase subunit alpha isoform X1 [K04467; EC 2.7.11.10]
  IKBKB (131820342): inhibitor of nuclear factor kappa-B kinase subunit beta isoform X1 [K07209; EC 2.7.11.10]
  NFKBIA (131836470): NF-kappa-B inhibitor alpha [K04734]
  NFKB1 (131829855): nuclear factor NF-kappa-B p105 subunit isoform X1 [K02580]
  RELA (131815578): transcription factor p65 [K04735]
  IFNB1 (131813182): interferon beta [K05415]
  CCL5 (131815559): C-C motif chemokine 5 [K12499]
  131816155: C-C motif chemokine 2 [K14624]
  TNF (131834372): tumor necrosis factor isoform X1 [K03156]
  IL12A (131824928): interleukin-12 subunit alpha [K05406]
  IL12B (131831849): interleukin-12 subunit beta isoform X1 [K05425]
  IL6 (131829493): interleukin-6 [K05405]
  CXCL8 (131823207): interleukin-8 [K10030]
  131815558: regakine-1-like [K05408]
  131816137: C-C motif chemokine 3-like [K05408]
  131816711: C-C motif chemokine 3 [K05408]
  IL1B (131840429): interleukin-1 beta [K04519]
  PPP2R1B (131835761): serine/threonine-protein phosphatase 2A 65 kDa regulatory subunit A beta isoform isoform X1 [K03456]
  PPP2R1A (131817379): serine/threonine-protein phosphatase 2A 65 kDa regulatory subunit A alpha isoform [K03456]
  PPP2R2A (131833907): serine/threonine-protein phosphatase 2A 55 kDa regulatory subunit B alpha isoform isoform X1 [K04354]
  PPP2R2D (131830528): serine/threonine-protein phosphatase 2A 55 kDa regulatory subunit B delta isoform isoform X1 [K04354]
  PPP2R2B (131832215): serine/threonine-protein phosphatase 2A 55 kDa regulatory subunit B beta isoform isoform X1 [K04354]
  PPP2R2C (131826440): protein phosphatase 2, regulatory subunit B, gamma isoform X1 [K04354]
  PPP2CB (131820528): serine/threonine-protein phosphatase 2A catalytic subunit beta isoform [K04382; EC 3.1.3.16]
  IFNG (131839127): interferon gamma [K04687]
  IFNGR1 (131833755): interferon gamma receptor 1 [K05132]
  IFNGR2 (131825325): interferon gamma receptor 2 isoform X1 [K05133]
  TNFRSF1A (131838434): tumor necrosis factor receptor superfamily member 1A [K03158]
  NOS2 (131816344): nitric oxide synthase, inducible isoform X1 [K13241; EC 1.14.13.39]
  C3 (131823371): complement C3 [K03990]
  CALR (131823596): calreticulin [K08057]
  C1QA (131809889): complement C1q subcomponent subunit A isoform X1 [K03986]
  C1QB (131809706): complement C1q subcomponent subunit B [K03987]
  C1QC (131809941): complement C1q subcomponent subunit C [K03988]
  IL10 (131815004): interleukin-10 [K05443]
  TGFB1 (131817494): transforming growth factor beta-1 proprotein isoform X1 [K13375]
  TGFB2 (131815106): transforming growth factor beta-2 proprotein isoform X1 [K13376]
  TGFB3 (131836852): transforming growth factor beta-3 proprotein [K13377]
  131815943: angiotensin-converting enzyme isoform X1 [K01283; EC 3.4.15.1]
  131816578: angiotensin-converting enzyme-like protein Ace3 isoform X1 [K01283; EC 3.4.15.1]
  KNG1 (131824751): kininogen-1 isoform X1 [K03898]
  BDKRB2 (131836961): B2 bradykinin receptor isoform X1 [K03916]
  GNAQ (131812467): guanine nucleotide-binding protein G(q) subunit alpha [K04634]
  GNA11 (131823276): guanine nucleotide-binding protein subunit alpha-11 [K04635]
  GNA14 (131812472): guanine nucleotide-binding protein subunit alpha-14 isoform X1 [K04636]
  GNA15 (131823279): guanine nucleotide-binding protein subunit alpha-15 [K04637]
  PLCB2 (131836105): 1-phosphatidylinositol 4,5-bisphosphate phosphodiesterase beta-2 isoform X1 [K05858; EC 3.1.4.11]
  PLCB3 (131814631): 1-phosphatidylinositol 4,5-bisphosphate phosphodiesterase beta-3 [K05858; EC 3.1.4.11]
  PLCB1 (131808069): 1-phosphatidylinositol 4,5-bisphosphate phosphodiesterase beta-1 isoform X1 [K05858; EC 3.1.4.11]
  PLCB4 (131808080): 1-phosphatidylinositol 4,5-bisphosphate phosphodiesterase beta-4 isoform X1 [K05858; EC 3.1.4.11]
  GNAI1 (131829305): guanine nucleotide-binding protein G(i) subunit alpha-1 isoform X1 [K04630]
  GNAI2 (131823969): guanine nucleotide-binding protein G(i) subunit alpha-2 [K04630]
  GNAI3 (131810079): guanine nucleotide-binding protein G(i) subunit alpha-3 [K04630]
  GNAO1 (131818465): guanine nucleotide-binding protein G(o) subunit alpha isoform X1 [K04534]
  131840487: LOW QUALITY PROTEIN: guanine nucleotide-binding protein G(s) subunit alpha isoforms XLas-like [K04632]
  131840488: guanine nucleotide-binding protein G(s) subunit alpha isoform X1 [K04632]
  131807579: neuroendocrine secretory protein 55 [K04632]
  GNAL (131810915): guanine nucleotide-binding protein G(olf) subunit alpha isoform X1 [K04633]
  ADCY1 (131829179): adenylate cyclase type 1 isoform X1 [K08041; EC 4.6.1.1]
  PIK3R2 (131823754): phosphatidylinositol 3-kinase regulatory subunit beta [K02649]
  PIK3R1 (131832309): phosphatidylinositol 3-kinase regulatory subunit alpha isoform X1 [K02649]
  PIK3R3 (131810162): phosphatidylinositol 3-kinase regulatory subunit gamma isoform X1 [K02649]
  PIK3CD (131809015): phosphatidylinositol 4,5-bisphosphate 3-kinase catalytic subunit delta isoform isoform X1 [K00922; EC 2.7.1.153]
  PIK3CB (131824589): phosphatidylinositol 4,5-bisphosphate 3-kinase catalytic subunit beta isoform isoform X1 [K00922; EC 2.7.1.153]
  PIK3CA (131824847): phosphatidylinositol 4,5-bisphosphate 3-kinase catalytic subunit alpha isoform [K00922; EC 2.7.1.153]
  AKT1 (131837056): RAC-alpha serine/threonine-protein kinase [K04456; EC 2.7.11.1]
  AKT3 (131815063): RAC-gamma serine/threonine-protein kinase isoform X1 [K04456; EC 2.7.11.1]
  AKT2 (131817507): RAC-beta serine/threonine-protein kinase isoform X1 [K04456; EC 2.7.11.1]
  TGFBR2 (131824456): TGF-beta receptor type-2 isoform X1 [K04388; EC 2.7.11.30]
  TGFBR1 (131812377): TGF-beta receptor type-1 isoform X1 [K04674; EC 2.7.11.30]
  SMAD2 (131811852): mothers against decapentaplegic homolog 2 isoform X1 [K04500]
  SERPINE1 (131820123): plasminogen activator inhibitor 1 [K03982]
  FASLG (131814928): tumor necrosis factor ligand superfamily member 6 [K04389]
  FAS (131830067): tumor necrosis factor receptor superfamily member 6 [K04390]
  FADD (131817074): FAS-associated death domain protein isoform X1 [K02373]
  CASP8 (131827572): caspase-8 isoform X1 [K04398; EC 3.4.22.61]
  CFLAR (131827577): CASP8 and FADD-like apoptosis regulator [K04724]
  131836621: T-cell surface glycoprotein CD3 delta chain [K06450]
  131836598: T-cell surface glycoprotein CD3 epsilon chain isoform X1 [K06451]
  131836608: T-cell surface glycoprotein CD3 gamma chain [K06452]
  CD247 (131814729): T-cell surface glycoprotein CD3 zeta chain isoform X1 [K06453]
  IL2 (131828386): interleukin-2 [K05429]

Compounds on the reference map, across all species
L-Arginine; Calcium cation; Nitric oxide; 3',5'-Cyclic AMP; D-myo-Inositol 1,4,5-trisphosphate; Phosphatidylinositol-3,4,5-trisphosphate

Related pathways
  Arginine and proline metabolism; Calcium signaling pathway; Phosphatidylinositol signaling system; Apoptosis; TGF-beta signaling pathway; Complement and coagulation cascades; Toll-like receptor signaling pathway; Leukocyte transendothelial migration
